Organism: Spirodela polyrhiza
Source: MapMan bin assignment (PLAZA 5.0)

Genes assigned to this bin (1):
- Spipo13G0019500

MapMan bin: Vesicle trafficking > post-Golgi trafficking > target membrane fusion > membrane fusion complexes > Qa-type SNARE components > SYP4-group component
Identifier: 22.3.5.1.1.4
Parent bin: Vesicle trafficking > post-Golgi trafficking > target membrane fusion > membrane fusion complexes > Qa-type SNARE components
